Organism: Pedobacter frigidisoli. Proteins placed by automatic annotation (unreviewed entries).

Member: apolipoprotein N-acyltransferase (EC 2.3.1.269). Genes: lnt (EZ449_07695, A0A4R0P1T1)
  N-terminal S-1,2-diacyl-sn-glyceryl-L-cysteinyl-[lipoprotein] + a glycerophospholipid = N-acyl-S-1,2-diacyl-sn-glyceryl-L-cysteinyl-[lipoprotein] + a 2-acyl-sn-glycero-3-phospholipid + H(+) [RHEA:48228]

Pathway: lipoprotein biosynthesis (N-acyl transfer) (protein modification) in Pedobacter frigidisoli.
